# Nicotinate and nicotinamide metabolism - Mycoplasma miroungigenitalium
KEGG pathway mmir00760
Organism: Mycoplasma miroungigenitalium (Prokaryotes > Bacteria > Mycoplasmatota > Mycoplasma)
Projected from a reference pathway through KEGG orthologs, so not all of it need apply to this organism.
Class: Metabolism > Metabolism of cofactors and vitamins

Reactions
Nicotinate D-ribonucleotide <=> Deamino-NAD+. ATP + Nicotinate D-ribonucleotide <=> Diphosphate + Deamino-NAD+ (R03005, EC 2.7.7.18). Catalysed by nicotinate-nucleotide adenylyltransferase: HLA87_01225.
Deamino-NAD+ => NAD+. ATP + Deamino-NAD+ + Ammonia <=> AMP + Diphosphate + NAD+ (R00189, EC 6.3.1.5). Catalysed by NAD+ synthase: nadE (HLA87_01660).
Nicotinate D-ribonucleotide <=> Nicotinate. Nicotinate D-ribonucleotide + Diphosphate + ADP + Orthophosphate <=> Nicotinate + 5-Phospho-alpha-D-ribose 1-diphosphate + ATP + H2O + H+ (R01724, EC 6.3.4.21). Catalysed by nicotinate phosphoribosyltransferase: HLA87_00605.
Nicotinate D-ribonucleoside <=> Nicotinate. Nicotinate D-ribonucleoside + Orthophosphate <=> Nicotinate + alpha-D-Ribose 1-phosphate + H+ (R02295, EC 2.4.2.1). Catalysed by purine-nucleoside phosphorylase: deoD (HLA87_00925), HLA87_01275.
Nicotinamide D-ribonucleotide <=> NAD+. ATP + Nicotinamide D-ribonucleotide <=> Diphosphate + NAD+ (R00137, EC 2.7.7.18). Catalysed by nicotinate-nucleotide adenylyltransferase: HLA87_01225.
Nicotinamide-beta-riboside <=> Nicotinamide. Nicotinamide-beta-riboside + Orthophosphate <=> Nicotinamide + alpha-D-Ribose 1-phosphate (R02294, EC 2.4.2.1). Catalysed by purine-nucleoside phosphorylase: deoD, HLA87_01275.
